A KEGG organism pathway
Organism: Peromyscus leucopus (white-footed mouse) (Eukaryotes > Animals > Mammals > Rodents)
The steps and any description are KEGG's general ones. This genome's genes are matched to them by orthology.

Reaction sequence 1
(1) L-Glutamate => gamma-L-Glutamyl-L-cysteine. ATP + L-Glutamate + L-Cysteine <=> ADP + Orthophosphate + gamma-L-Glutamyl-L-cysteine (R00894, EC 6.3.2.2). Catalysed by glutamate---cysteine ligase catalytic subunit: Gclc (114685253); glutamate---cysteine ligase regulatory subunit: Gclm (114700445), 114701348.
(2) gamma-L-Glutamyl-L-cysteine => Glutathione. ATP + gamma-L-Glutamyl-L-cysteine + Glycine <=> ADP + Orthophosphate + Glutathione (R00497, EC 6.3.2.3). Catalysed by glutathione synthase: Gss (114706569).

Further reactions
gamma-L-Glutamyl-L-cysteine => L-Cysteine + 5-Oxoproline. gamma-L-Glutamyl-L-cysteine <=> 5-Oxoproline + L-Cysteine (R02743, EC 4.3.2.9). Catalysed by gamma-glutamylcyclotransferase: Ggct (114689711).
5-Oxoproline => L-Glutamate. ATP + 5-Oxoproline + 2 H2O <=> ADP + Orthophosphate + L-Glutamate (R00251, EC 3.5.2.9). Catalysed by 5-oxoprolinase (ATP-hydrolysing): Oplah (114694163).
NADPH + Glutathione disulfide => NADP+ + Glutathione. 2 Glutathione + NADP+ <=> Glutathione disulfide + NADPH + H+ (R00115, EC 1.8.1.7). Catalysed by glutathione reductase (NADPH): Gsr (114698496).
Glutathione => Glutathione disulfide. Hydrogen peroxide + 2 Glutathione <=> Glutathione disulfide + 2 H2O (R00274, EC 1.11.1.9). Catalysed by glutathione peroxidase: Gpx2 (114697753), Gpx6 (114699941), Gpx3 (114700404), Gpx5 (114701594), Gpx8 (114703659), Gpx1 (114705215), Gpx7 (114706252).
Glutathione => Cys-Gly + L-Glutamate. Glutathione + H2O <=> Cys-Gly + L-Glutamate (R00494, EC 3.4.19.13). Catalysed by gamma-glutamyltranspeptidase / glutathione hydrolase: Ggt6 (114706360), Ggt7 (114706514); gamma-glutamyltranspeptidase / glutathione hydrolase / leukotriene-C4 hydrolase: Ggt1 (114696487), Ggt5 (114696490).
Cys-Gly => Glycine + L-Cysteine. Cys-Gly + H2O <=> L-Cysteine + Glycine (R00899, EC 3.4.11.1, 3.4.11.2). Catalysed by aminopeptidase N: Anpep (114696172); cytosol aminopeptidase: Lap3 (114690879), 114705778.
Glutathione + L-Amino acid => (5-L-Glutamyl)-L-amino acid + Cys-Gly. Glutathione + L-Amino acid <=> Cys-Gly + (5-L-Glutamyl)-L-amino acid (R01262, EC 2.3.2.2). Catalysed by gamma-glutamyltranspeptidase / glutathione hydrolase: Ggt6, Ggt7; gamma-glutamyltranspeptidase / glutathione hydrolase / leukotriene-C4 hydrolase: Ggt1, Ggt5.
(5-L-Glutamyl)-L-amino acid <=> 5-Oxoproline + L-Amino acid (R03749, EC 4.3.2.9). Catalysed by gamma-glutamylcyclotransferase: Ggct.
Glutathione => Glutathione disulfide. Insulin + 2 Glutathione <=> Reduced insulin + Glutathione disulfide (R02824, EC 1.8.4.2). Catalysed by protein-disulfide reductase (glutathione): Txndc12 (114706379).
Glutathione => Glutathione disulfide. Lipid hydroperoxide + 2 Glutathione <=> Lipid + Glutathione disulfide + 2 H2O (R03167, EC 1.11.1.12). Catalysed by phospholipid-hydroperoxide glutathione peroxidase: Gpx4 (114684123).
RX + Glutathione => R-S-Glutathione. RX + Glutathione <=> Halide + R-S-Glutathione (R03522, EC 2.5.1.18). Catalysed by glutathione S-transferase: 114686535, 114686793, 114686794, 114686795, 114686796, 114686797, 114686798, 114687986, Mgst3 (114689912), 114692337, 114692338, 114692339, 114692342, 114692343, Mgst1 (114695037), Mgst2 (114695881), 114696494, 114696495, 114696497, 114696498, 114696706, 114696723, 114699990, 114699991, 114699992, 114699993, 114699994, 114699995, 114699996, 114699997, Gstm3 (114699999); prostaglandin-H2 D-isomerase / glutathione transferase: Hpgds (114700915); glutathione S-transferase kappa 1: Gstk1 (114698018); glutathione S-transferase P: 114694764, 114694770; glutathione transferase: Lancl1 (114693615).
R-S-Glutathione => R-S-Cysteinylglycine + L-Glutamate. R-S-Glutathione + H2O <=> R-S-Cysteinylglycine + L-Glutamate (R03916, EC 2.3.2.2). Catalysed by gamma-glutamyltranspeptidase / glutathione hydrolase: Ggt6, Ggt7; gamma-glutamyltranspeptidase / glutathione hydrolase / leukotriene-C4 hydrolase: Ggt1, Ggt5.
R-S-Cysteinylglycine => S-Substituted L-cysteine + Glycine. R-S-Cysteinylglycine + H2O <=> S-Substituted L-cysteine + Glycine (R04951, EC 3.4.11.1, 3.4.11.2). Catalysed by aminopeptidase N: Anpep; cytosol aminopeptidase: Lap3, 114705778.
Glutathione => Glutathione disulfide. Protein dithiol + Glutathione disulfide <=> Protein disulfide + 2 Glutathione (R03915, EC 1.8.4.2). Catalysed by protein-disulfide reductase (glutathione): Txndc12.
Glutathione <=> Cys-Gly + 5-Oxoproline (R11861, EC 4.3.2.7). Catalysed by glutathione-specific gamma-glutamylcyclotransferase: Chac1 (114681141), Chac2 (114686223), 114704639, 114709017.
Glutathione => Glutathione disulfide. 2 Glutathione + ROOH <=> Glutathione disulfide + H2O + ROH (R12578, EC 1.11.1.27). Catalysed by peroxiredoxin 6: Prdx6 (114689972).
Spermidine => Spermine. S-Adenosylmethioninamine + Spermidine <=> 5'-Methylthioadenosine + Spermine (R02869, EC 2.5.1.22). Catalysed by spermine synthase: Sms (114695779).
Tryparedoxin => Tryparedoxin disulfide. 2'-Deoxyribonucleoside diphosphate + Tryparedoxin disulfide + H2O <=> Ribonucleoside diphosphate + Tryparedoxin (R08363, EC 1.17.4.1). Catalysed by ribonucleoside-diphosphate reductase subunit M1: Rrm1 (114706610); ribonucleoside-diphosphate reductase subunit M2: Rrm2b (114683031), Rrm2 (114698849).
Trypanothione => Trypanothione disulfide. 2'-Deoxyribonucleoside diphosphate + Trypanothione disulfide + H2O <=> Ribonucleoside diphosphate + Trypanothione (R08364, EC 1.17.4.1). Catalysed by ribonucleoside-diphosphate reductase subunit M1: Rrm1; ribonucleoside-diphosphate reductase subunit M2: Rrm2b, Rrm2.
NADP+ => NADPH. Isocitrate + NADP+ <=> 2-Oxoglutarate + CO2 + NADPH + H+ (R00267, EC 1.1.1.42). Catalysed by isocitrate dehydrogenase: Idh2 (114696177), Idh1 (114705065).
NADP+ => NADPH. 6-Phospho-D-gluconate + NADP+ <=> D-Ribulose 5-phosphate + CO2 + NADPH + H+ (R01528, EC 1.1.1.44). Catalysed by 6-phosphogluconate dehydrogenase: 114692439, Pgd (114709637).
NADP+ => NADPH. beta-D-Glucose 6-phosphate + NADP+ <=> D-Glucono-1,5-lactone 6-phosphate + NADPH + H+ (R02736, EC 1.1.1.363, 1.1.1.49). Catalysed by glucose-6-phosphate 1-dehydrogenase: G6pd (114706174).
L-Ornithine => Putrescine. L-Ornithine <=> Putrescine + CO2 (R00670, EC 4.1.1.17). Catalysed by ornithine decarboxylase: Odc1 (114698847), 114705638.
Putrescine => Spermidine. S-Adenosylmethioninamine + Putrescine <=> 5'-Methylthioadenosine + Spermidine (R01920, EC 2.5.1.16). Catalysed by spermidine synthase: 114692386, Srm (114709664).
Cadaverine => Aminopropylcadaverine. S-Adenosylmethioninamine + Cadaverine <=> 5'-Methylthioadenosine + Aminopropylcadaverine (R08359, EC 2.5.1.16). Catalysed by spermidine synthase: 114692386, Srm.

The pathway described above: Glutathione metabolism - Peromyscus leucopus (white-footed mouse)
KEGG pathway pleu00480
Class: Metabolism > Metabolism of other amino acids

Modules complete in this genome
Glutathione biosynthesis, glutamate => glutathione (M00118)
